4-aminobutanoate degradation in Salvator merianae

Class: Amino-acid degradation. Proteins placed by automatic annotation (unreviewed entries).

Member: succinate-semialdehyde dehydrogenase (NAD(+)) (EC 1.2.1.24); succinate-semialdehyde dehydrogenase [NAD(P)(+)] (EC 1.2.1.16). Genes: ENSSMRG00000005041.1 (A0A8D0BCB9)
  succinate semialdehyde + NAD(+) + H2O = succinate + NADH + 2 H(+) [RHEA:13217]
